# Fatty acid degradation - Cohnella abietis
KEGG pathway cohn00071
Organism: Cohnella abietis (Prokaryotes > Bacteria > Bacilli > Cohnella)
Genes are placed on KEGG's reference pathway by orthology. The organism may not use every step.
Class: Metabolism > Lipid metabolism

Reactions:
* 3-Oxohexanoyl-CoA <=> Butanoyl-CoA + Acetyl-CoA. Acetyl-CoA + Butanoyl-CoA <=> CoA + 3-Oxohexanoyl-CoA (R01177, EC 2.3.1.9). Catalysed by acetyl-CoA C-acetyltransferase: atoB (KCTCHS21_16900).
* Acetoacetyl-CoA <=> Acetyl-CoA. 2 Acetyl-CoA <=> CoA + Acetoacetyl-CoA (R00238, EC 2.3.1.9). Catalysed by acetyl-CoA C-acetyltransferase: atoB.
* Primary alcohol <=> Aldehyde. Primary alcohol + NAD+ <=> Aldehyde + NADH + H+ (R00623, EC 1.1.1.1). Catalysed by acetaldehyde dehydrogenase / alcohol dehydrogenase: KCTCHS21_35370.
* Aldehyde <=> Fatty acid. Aldehyde + NAD+ + H2O <=> Fatty acid + NADH + H+ (R00631, EC 1.2.1.3). Catalysed by aldehyde dehydrogenase (NAD+): ywdH (KCTCHS21_47560).
